MapMan bin: Coenzyme metabolism > tetrapyrrol biosynthesis > protoporphyrin IX formation > coproporphyrinogen III oxidase activities
Species: Chenopodium quinoa
Database: MapMan bin assignment (PLAZA 5.0)
Identifier: 7.12.4.2
Parent bin: Coenzyme metabolism > tetrapyrrol biosynthesis > protoporphyrin IX formation
Child terms with annotated genes: Coenzyme metabolism > tetrapyrrol biosynthesis > protoporphyrin IX formation > coproporphyrinogen III oxidase activities > oxygen-dependent coproporphyrinogen III oxidase (HemF) (2); Coenzyme metabolism > tetrapyrrol biosynthesis > protoporphyrin IX formation > coproporphyrinogen III oxidase activities > oxygen-independent coproporphyrinogen III oxidase (HemN) (2)

Coenzyme metabolism > tetrapyrrol biosynthesis > protoporphyrin IX formation > coproporphyrinogen III oxidase activities > oxygen-dependent coproporphyrinogen III oxidase (HemF) (2):
- AUR62016021
- LOC110729700 (oxygen-dependent coproporphyrinogen-III oxidase, chloroplastic-like)

Coenzyme metabolism > tetrapyrrol biosynthesis > protoporphyrin IX formation > coproporphyrinogen III oxidase activities > oxygen-independent coproporphyrinogen III oxidase (HemN) (2):
LOC110687600, LOC110726817
